Organism: Anthoceros agrestis
Source: MapMan bin assignment (PLAZA 5.0)

Ornithine aminotransferase (1):
AagrBONN_evm.TU.Sc2ySwM_117.2020

MapMan bin: Amino acid metabolism > biosynthesis > glutamate family > glutamate-derived amino acids > proline > alternative pathway
Identifier: 4.1.1.1.4.2
Parent bin: Amino acid metabolism > biosynthesis > glutamate family > glutamate-derived amino acids > proline
Child terms with annotated genes: Amino acid metabolism > biosynthesis > glutamate family > glutamate-derived amino acids > proline > alternative pathway > ornithine aminotransferase (1)
